Organism: Rattus norvegicus (translated from human by orthology)
Evidence: text mining, prediction, high-throughput screens or automatic expansion of pathway diagrams; not curated as such by hand

Text-mined or predicted regulation:
- Gata2 (Endothelial transcription factor GATA-2) regulates transcription of [this gene product] [PAZAR, DoRothEA confidence D; PMID 21808000]
- Transcription factors without a cited paper, each regulates transcription of [this gene product]: A0A8I5ZMQ8, Ets1, Fos, Gata3, Runx1 [PAZAR, DoRothEA confidence D]; A0A8I6GBK7, A6IHA5, Adnp, Ascl1, Ebf1, Tfdp1, Zc3h8, Zfp1007l1, Zfp273l-ps1 [ReMap, DoRothEA confidence D]; Cebpb [ENCODE-proximal]; Esr1 [HOCOMOCO, JASPAR, PAZAR, DoRothEA confidence C]; Myc, Tp53 [RegNetwork, TRED, DoRothEA confidence D]; Tfap2c [JASPAR, PAZAR, DoRothEA confidence C]

Target: E2f2
Identifier: M0RDX6